Organism: Caldibacillus thermoamylovorans SSBM, genome GCF_003096215.1 (Bacilli); 7 of 12 orthologous groups of one pathway present.

- ribA, GTP cyclohydrolase II (COG0807; EC 3.5.4.25): CQJ30_RS13825 (WP_108898446.1, 397 aa)
  GTP + 4 H2O = 2,5-diamino-6-hydroxy-4-(5-phosphoribosylamino)-pyrimidine + formate + 2 phosphate + 3 H(+)
- RibD1, Diaminohydroxyphosphoribosylaminopyrimidine deaminase (COG0117; EC 3.5.4.26): CQJ30_RS13835 (WP_108898448.1, 375 aa)
  2,5-diamino-6-hydroxy-4-(5-phosphoribosylamino)-pyrimidine + H2O + H(+) = 5-amino-6-(5-phospho-D-ribosylamino)uracil + NH4(+)
- RibD2, 5-amino-6-(5-phosphoribosylamino)uracil reductase (COG1985; EC 1.1.1.193): CQJ30_RS13835 (WP_108898448.1, 375 aa)
  5-amino-6-(5-phospho-D-ribitylamino)uracil + NADP(+) = 5-amino-6-(5-phospho-D-ribosylamino)uracil + NADPH + H(+)
- RibB, 3,4-dihydroxy-2-butanone 4-phosphate synthase (COG0108; EC 4.1.99.12): CQJ30_RS13825 (WP_108898446.1, 397 aa)
  D-ribulose 5-phosphate = (2S)-2-hydroxy-3-oxobutyl phosphate + formate + H(+)
- RibE, 6,7-dimethyl-8-ribityllumazine synthase (COG0054; EC 2.5.1.78): CQJ30_RS13820 (WP_108898445.1, 155 aa)
  (2S)-2-hydroxy-3-oxobutyl phosphate + 5-amino-6-(D-ribitylamino)uracil = 6,7-dimethyl-8-(1-D-ribityl)lumazine + phosphate + 2 H2O + H(+)
- RibC, Riboflavin synthase (COG0307; EC 2.5.1.9): CQJ30_RS13830 (WP_108898447.1, 216 aa)
  2 6,7-dimethyl-8-(1-D-ribityl)lumazine + H(+) = 5-amino-6-(D-ribitylamino)uracil + riboflavin
- RibF1, FAD synthase (COG0196; EC 2.7.7.2): CQJ30_RS08495 (WP_108897959.1, 312 aa)
  FMN + ATP + H(+) = FAD + diphosphate
Not found in this genome: gch3 (COG2429), ArfB (COG1402), RibCA (COG1731), RifK (COG1339), RibL (COG0615)

Pathway or system: Riboflavin/FAD biosynthesis.
